Organism: Prasinoderma coloniale
Source: MapMan bin assignment (PLAZA 5.0)

Biosynthesis (1):
PRCOL_00005299

Perception and signal transduction (4):
PRCOL_00000404 PRCOL_00002898 PRCOL_00003024 PRCOL_00006981

MapMan bin: Phytohormone action > cytokinin
Identifier: 11.4
Parent bin: Phytohormone action
Child terms with annotated genes: Phytohormone action > cytokinin > biosynthesis (1); Phytohormone action > cytokinin > perception and signal transduction (4)
